Pathway: ABC transporters - Lineus longissimus (bootlace worm)
KEGG pathway llon02010
Organism: Lineus longissimus (bootlace worm) (Eukaryotes > Animals > other Protostomes > Ribbon worms)
Derived from the reference map by orthology, which does not show that the pathway is active here.
Class: Environmental Information Processing > Membrane transport

The ATP-binding cassette (ABC) transporters form one of the largest known protein families, and are widespread in bacteria, archaea, and eukaryotes. They couple ATP hydrolysis to active transport of a wide variety of substrates such as ions, sugars, lipids, sterols, peptides, proteins, and drugs. The structure of a prokaryotic ABC transporter usually consists of three components; typically two integral membrane proteins each having six transmembrane segments, two peripheral proteins that bind and hydrolyze ATP, and a periplasmic (or lipoprotein) substrate-binding protein. Many of the genes for the three components form operons as in fact observed in many bacterial and archaeal genomes. On the other hand, in a typical eukaryotic ABC transporter, the membrane spanning protein and the ATP-binding protein are fused, forming a multi-domain protein with the membrane-spanning domain (MSD) and the nucleotide-binding domain (NBD).

[Genes]
- 135486970: phospholipid-transporting ATPase ABCA1-like isoform X1 [K05641]
- 135501683: ATP-binding cassette sub-family [K05642]
- 135488446: cholesterol transporter ABCA5-like [K05648]
- 135495101: cholesterol transporter ABCA5-like isoform X1 [K05648]
- 135495700: cholesterol transporter ABCA5-like isoform X1 [K05648]
- 135492338: mitochondrial potassium channel ATP-binding subunit-like [K05655]
- 135484081: ATP-binding cassette sub-family [K05657]
- 135500196: ATP-dependent translocase ABCB1-like isoform X1 [K05658; EC 7.6.2.2]
- 135500449: ATP-dependent translocase ABCB1-like isoform X1 [K05658; EC 7.6.2.2]
- 135496853: ATP-dependent translocase ABCB1-like [K05659; EC 7.6.2.2]
- 135500570: ATP-binding cassette sub-family [K05661]
- 135487403: iron-sulfur clusters transporter ABCB7, mitochondrial-like isoform X1 [K05662]
- 135483945: multidrug resistance-associated protein 1-like [K05667]
